Organism: Psilocybe cyanescens. Proteins placed by automatic annotation (unreviewed entries).

Member: glutathione gamma-glutamate hydrolase (EC 3.4.19.13); gamma-glutamyltransferase (EC 2.3.2.2). Genes: CVT25_005875 (A0A409VM12)
  glutathione + H2O = L-cysteinylglycine + L-glutamate [RHEA:28807]
  an S-substituted glutathione + H2O = an S-substituted L-cysteinylglycine + L-glutamate [RHEA:59468]
  an N-terminal (5-L-glutamyl)-[peptide] + an alpha-amino acid = 5-L-glutamyl amino acid + an N-terminal L-alpha-aminoacyl-[peptide] [RHEA:23904]

Pathway: glutathione metabolism (sulfur metabolism) in Psilocybe cyanescens.
